Organism: Zymoseptoria brevis. Proteins placed by automatic annotation (unreviewed entries).

Member: tetrahydrofolate synthase (EC 6.3.2.17). Genes: TI39_contig399g00026 (A0A0F4GMJ9), TI39_contig301g00030 (A0A0F4GUU7)
  (6S)-5,6,7,8-tetrahydrofolyl-(gamma-L-Glu)(n) + L-glutamate + ATP = (6S)-5,6,7,8-tetrahydrofolyl-(gamma-L-Glu)(n+1) + ADP + phosphate + H(+) [RHEA:10580]
Other members. Genes: TI39_contig5824g00018 (A0A0F4G627)

Pathway: tetrahydrofolylpolyglutamate biosynthesis (cofactor biosynthesis) in Zymoseptoria brevis.
